# Protein modification > targeting peptide maturation > endomembrane system > SPC endoplasmic signal peptidase complex > catalytic component SEC11

Organism: Secale cereale
Source: MapMan bin assignment (PLAZA 5.0)

Genes assigned to this bin (6):
- GWHGASIY003013
- GWHGASIY013461
- GWHGASIY029093
- GWHGASIY029244
- GWHGASIY033493
- GWHGASIY043796

Identifier: 18.11.1.1.1
Parent bin: Protein modification > targeting peptide maturation > endomembrane system > SPC endoplasmic signal peptidase complex
